Organism: Streptomyces tateyamensis. Proteins placed by automatic annotation (unreviewed entries).

Member: aconitate hydratase (EC 4.2.1.3). Genes: acnA (C7C46_20135, A0A2V4NYW8)
  citrate = D-threo-isocitrate [RHEA:10336]
Member: 3-isopropylmalate dehydratase (EC 4.2.1.33). Genes: leuC (C7C46_14660, A0A2V4P413)
  (2R,3S)-3-isopropylmalate = (2S)-2-isopropylmalate [RHEA:32287]

Pathway: propanoate degradation (organic acid metabolism) in Streptomyces tateyamensis.
